Crown root development

Organism: Musa acuminata
Source: Plant Reactome R-MAC-9030680

Inferred computationally, by protein orthology, from the curated rice pathway; names of forms and residue numbers follow that pathway's proteins.

Part of: Root structure development

Steps:

Step 1. Expression of CRL6
Outputs: Homologues of CRL6
Takes place in: nucleoplasm
Where:
  Homologues of CRL6 = any of Ma06_g31270, Ma09_g10820

Genes (2): Ma06_g31270, Ma09_g10820